Organism: Rattus norvegicus (translated from human by orthology)
Evidence: text mining, prediction, high-throughput screens or automatic expansion of pathway diagrams; not curated as such by hand

Text-mined or predicted regulation:
E2f4 regulates transcription of [this gene product] [HTRIdb, PAZAR, DoRothEA confidence D; PMID 17531812]
Transcription factors without a cited paper, each regulates transcription of [this gene product]: A0A8I5ZMQ8, A6IHU9, Egr1, Ets1, Fos, Foxa1, Gata2, Gata3, Tal1, Tfap2c [PAZAR, DoRothEA confidence D]; A6HJ62, Nfatc1 [ReMap, DoRothEA confidence D]; Atf2, Kmt2a, Smad5 [ARACNe-GTEx, ReMap, DoRothEA confidence C]; Myc [RegNetwork, TRED, DoRothEA confidence D]; Taf1 [ENCODE-proximal]

Target: Dmtf1
Identifier: Q66HG1
Protein name: Cyclin-D-binding Myb-like transcription factor 1